Organism: Candidatus Accumulibacter aalborgensis. Proteins placed by automatic annotation (unreviewed entries).

Sub-pathway: phenylpyruvate from prephenate
Step 1 of 1: prephenate dehydratase (EC 4.2.1.51); chorismate mutase (EC 5.4.99.5). Genes: pheA (ACCAA_200005, A0A1A8XLB7)
  prephenate + H(+) = 3-phenylpyruvate + CO2 + H2O [RHEA:21648]
  chorismate = prephenate [RHEA:13897]

Pathway: L-phenylalanine biosynthesis (amino-acid biosynthesis) in Candidatus Accumulibacter aalborgensis.
